Insect hormone biosynthesis - Carlito syrichta (Philippine tarsier)
KEGG pathway csyr00981
Organism: Carlito syrichta (Philippine tarsier) (Eukaryotes > Animals > Mammals > Primates)
The steps and any description are KEGG's general ones. This genome's genes are matched to them by orthology.
Class: Metabolism > Metabolism of terpenoids and polyketides

[Reactions]
  2-trans,6-trans-Farnesal => Farnesoic acid. 2-trans,6-trans-Farnesal + NAD+ + H2O <=> Farnesoic acid + NADH + H+ (R08146, EC 1.2.1.3). Catalysed by aldehyde dehydrogenase (NAD+): ALDH1B1 (103254300), ALDH3A2 (103264894), 103272785.
